Organism: Manihot esculenta
Source: PlantRegMap
Method: promoter motif matches that lie in conserved elements or pass the FunTFBS conservation filter

Targets with a functional binding site (FunTFBS) (17):
Manes.02G041700, Manes.02G180100, Manes.04G030300, Manes.04G095600, Manes.05G104700, Manes.05G109000, Manes.05G114600, Manes.08G147800, Manes.08G168100, Manes.11G012500, Manes.13G153800, Manes.15G141200, Manes.15G147700, Manes.16G006700, Manes.16G131900, Manes.17G118700, Manes.18G055500

Targets with a motif in a conserved element (104):
Manes.08G124700, Manes.12G039400, Manes.01G098300, Manes.04G080100, Manes.13G025100, Manes.18G015400, Manes.05G203200, Manes.05G070500, Manes.15G024200, Manes.12G035300, Manes.15G028800, Manes.04G020100, Manes.14G093100, Manes.13G133000, Manes.S044500, Manes.16G125300, Manes.15G177800, Manes.06G054300, Manes.01G252400, Manes.03G079100, Manes.11G151500, Manes.16G067700, Manes.09G161600, Manes.02G177700, Manes.12G023300,
Manes.08G061000, Manes.04G079400, Manes.06G069000, Manes.17G108900, Manes.18G065800, Manes.08G133900, Manes.06G016900, Manes.16G062100, Manes.13G000200, Manes.14G161900, Manes.03G073800, Manes.12G150700, Manes.04G093900, Manes.12G042000, Manes.13G031900, Manes.06G126700, Manes.08G128300, Manes.03G196800, Manes.12G046800, Manes.14G005100, Manes.02G142500, Manes.12G097000, Manes.06G022800, Manes.10G001900, Manes.15G167600,
Manes.14G153000, Manes.02G194100, Manes.11G034100, Manes.04G080300, Manes.01G073000, Manes.12G030700, Manes.05G108500, Manes.06G164800, Manes.03G038200, Manes.02G144700, Manes.05G110000, Manes.18G061800, Manes.16G046300, Manes.09G136100, Manes.06G176700, Manes.14G045000, Manes.13G142900, Manes.05G087800, Manes.12G062700, Manes.04G068900, Manes.02G081500, Manes.S086900, Manes.14G002400, Manes.11G035600, Manes.S015500,
Manes.13G017600, Manes.08G093000, Manes.02G182700, Manes.01G262000, Manes.S055800, Manes.13G147600, Manes.02G159500, Manes.03G049500, Manes.15G154500, Manes.13G141500, Manes.05G205700, Manes.18G074400, Manes.04G079800, Manes.14G005000, Manes.07G025800, Manes.01G241400, Manes.01G054000, Manes.12G035200, Manes.12G007700, Manes.17G034900, Manes.11G090400, Manes.11G070400, Manes.17G003200, Manes.02G045800, Manes.02G147400,
Manes.15G049500, Manes.05G050600, Manes.08G017500, Manes.14G062700

Regulon: Manes.04G140300 targets
